Organism: Homo sapiens
Evidence: text mining, prediction, high-throughput screens or automatic expansion of pathway diagrams; not curated as such by hand

Text-mined or predicted regulation:
1. Transcription factors without a cited paper, each regulates transcription of [this gene product]: CTCF, E2F1, FOXP1, GATA2, GATA3, TAL1, TFAP2C, ZNF263 [PAZAR, DoRothEA confidence D]; ELF1 [ENCODE-proximal]; HNF4A [JASPAR, PAZAR, DoRothEA confidence C]; HOXA9 [ReMap, DoRothEA confidence D]

Target: ACAD10
Identifier: Q6JQN1
Protein name: Acyl-CoA dehydrogenase family member 10